A KEGG organism pathway
Organism: Agarivorans sediminis (Prokaryotes > Bacteria > other Gammaproteobacteria > Agarivorans)
Genes are placed on KEGG's reference pathway by orthology. The organism may not use every step.

## Reaction sequence 1
(1) Acetyl-CoA + Oxaloacetate <=> Citrate. Citrate + CoA <=> Acetyl-CoA + H2O + Oxaloacetate (R00351, EC 2.3.3.1, 2.3.3.5). Catalysed by citrate synthase: M0C34_11310; 2-methylcitrate synthase: prpC (M0C34_00340).
(2) Citrate <=> Isocitrate. Citrate <=> cis-Aconitate + H2O (R01325, EC 4.2.1.3). Catalysed by aconitate hydratase 2 / 2-methylisocitrate dehydratase: acnB (M0C34_17020). Then: Isocitrate <=> cis-Aconitate + H2O (R01900, EC 4.2.1.3). Catalysed by aconitate hydratase 2 / 2-methylisocitrate dehydratase: acnB. Alternatively: Citrate <=> Isocitrate (R01324, EC 4.2.1.3). Catalysed by aconitate hydratase 2 / 2-methylisocitrate dehydratase: acnB.
(3) Isocitrate => 2-Oxoglutarate. Isocitrate + NADP+ <=> Oxalosuccinate + NADPH + H+ (R01899, EC 1.1.1.42). Catalysed by isocitrate dehydrogenase: icd (M0C34_04565), M0C34_08440. Then: Oxalosuccinate <=> 2-Oxoglutarate + CO2 (R00268, EC 1.1.1.42). Catalysed by isocitrate dehydrogenase: icd, M0C34_08440. Alternatively: Isocitrate + NADP+ <=> 2-Oxoglutarate + CO2 + NADPH + H+ (R00267, EC 1.1.1.42). Catalysed by isocitrate dehydrogenase: icd, M0C34_08440. Alternatively: Isocitrate + NAD+ <=> 2-Oxoglutarate + CO2 + NADH + H+ (R00709, EC 1.1.1.41). Catalysed by isocitrate dehydrogenase (NAD+): M0C34_13075.
(4) 2-Oxoglutarate + Enzyme N6-(lipoyl)lysine => [Dihydrolipoyllysine-residue succinyltransferase] S-succinyldihydrolipoyllysine. 2-Oxoglutarate + Thiamin diphosphate <=> 3-Carboxy-1-hydroxypropyl-ThPP + CO2 (R00621, EC 1.2.4.2). Catalysed by 2-oxoglutarate dehydrogenase E1 component: sucA (M0C34_11285). Then: 3-Carboxy-1-hydroxypropyl-ThPP + Enzyme N6-(lipoyl)lysine <=> [Dihydrolipoyllysine-residue succinyltransferase] S-succinyldihydrolipoyllysine + Thiamin diphosphate (R03316, EC 1.2.4.2). Catalysed by 2-oxoglutarate dehydrogenase E1 component: sucA. Alternatively: 2-Oxoglutarate + Enzyme N6-(lipoyl)lysine <=> [Dihydrolipoyllysine-residue succinyltransferase] S-succinyldihydrolipoyllysine + CO2 (R01700, EC 1.2.4.2). Catalysed by 2-oxoglutarate dehydrogenase E1 component: sucA.
(5) [Dihydrolipoyllysine-residue succinyltransferase] S-succinyldihydrolipoyllysine <=> Succinyl-CoA + Enzyme N6-(dihydrolipoyl)lysine. Succinyl-CoA + Enzyme N6-(dihydrolipoyl)lysine <=> CoA + [Dihydrolipoyllysine-residue succinyltransferase] S-succinyldihydrolipoyllysine (R02570, EC 2.3.1.61). Catalysed by 2-oxoglutarate dehydrogenase E2 component (dihydrolipoamide succinyltransferase): odhB (M0C34_11280).
(6) Enzyme N6-(dihydrolipoyl)lysine <=> Enzyme N6-(lipoyl)lysine. Enzyme N6-(dihydrolipoyl)lysine + NAD+ <=> Enzyme N6-(lipoyl)lysine + NADH + H+ (R07618, EC 1.8.1.4). Catalysed by dihydrolipoyl dehydrogenase: lpdA (M0C34_17030), M0C34_20345.
(7) Succinyl-CoA <=> Succinate. ATP + Succinate + CoA <=> ADP + Orthophosphate + Succinyl-CoA (R00405, EC 6.2.1.5). Catalysed by succinyl-CoA synthetase alpha subunit: sucD (M0C34_11270); succinyl-CoA synthetase beta subunit: sucC (M0C34_11275).
(8) Succinate <=> Fumarate. Quinone + Succinate <=> Hydroquinone + Fumarate (R02164, EC 1.3.5.1). Catalysed by succinate dehydrogenase flavoprotein subunit: sdhA (M0C34_11295); succinate dehydrogenase iron-sulfur subunit: M0C34_11290; succinate dehydrogenase cytochrome b subunit: sdhC (M0C34_11305); succinate dehydrogenase membrane anchor subunit: sdhD (M0C34_11300); succinate dehydrogenase flavoprotein subunit: frdA (M0C34_17810); succinate dehydrogenase iron-sulfur subunit: M0C34_17815; succinate dehydrogenase subunit C: M0C34_17820; succinate dehydrogenase subunit D: frdD (M0C34_17825).
(9) Fumarate <=> (S)-Malate. (S)-Malate <=> Fumarate + H2O (R01082, EC 4.2.1.2). Catalysed by fumarate hydratase, class I: M0C34_10950.
(10) (S)-Malate <=> Oxaloacetate. (S)-Malate + NAD+ <=> Oxaloacetate + NADH + H+ (R00342, EC 1.1.1.37). Catalysed by malate dehydrogenase: mdh (M0C34_16970).

## Reaction sequence 2
(1) Pyruvate + Thiamin diphosphate => 2-(alpha-Hydroxyethyl)thiamine diphosphate. Pyruvate + Thiamin diphosphate <=> 2-(alpha-Hydroxyethyl)thiamine diphosphate + CO2 (R00014, EC 1.2.4.1). Catalysed by pyruvate dehydrogenase E1 component: aceE (M0C34_17040).
(2) 2-(alpha-Hydroxyethyl)thiamine diphosphate + Enzyme N6-(lipoyl)lysine <=> [Dihydrolipoyllysine-residue acetyltransferase] S-acetyldihydrolipoyllysine + Thiamin diphosphate (R03270, EC 1.2.4.1). Catalysed by pyruvate dehydrogenase E1 component: aceE.
(3) [Dihydrolipoyllysine-residue acetyltransferase] S-acetyldihydrolipoyllysine <=> Acetyl-CoA + Enzyme N6-(dihydrolipoyl)lysine. Acetyl-CoA + Enzyme N6-(dihydrolipoyl)lysine <=> CoA + [Dihydrolipoyllysine-residue acetyltransferase] S-acetyldihydrolipoyllysine (R02569, EC 2.3.1.12). Catalysed by pyruvate dehydrogenase E2 component (dihydrolipoyllysine-residue acetyltransferase): aceF (M0C34_17035).
- Alternative to steps 1-3: Pyruvate => Acetyl-CoA. Pyruvate + CoA + NAD+ <=> Acetyl-CoA + CO2 + NADH + H+ (R00209, EC 1.2.1.104). Catalysed by pyruvate dehydrogenase E1 component: aceE; dihydrolipoyl dehydrogenase: lpdA, M0C34_20345; pyruvate dehydrogenase E2 component (dihydrolipoyllysine-residue acetyltransferase): aceF. Alternatively: 2 Reduced ferredoxin + Acetyl-CoA + CO2 + 2 H+ <=> 2 Oxidized ferredoxin + Pyruvate + CoA (R01196, EC 1.2.7.1). Catalysed by pyruvate-ferredoxin/flavodoxin oxidoreductase: nifJ (M0C34_13625). Alternatively: Pyruvate + CoA + Oxidized flavodoxin <=> Acetyl-CoA + CO2 + Reduced flavodoxin (R10866, EC 1.2.8.1). Catalysed by pyruvate-ferredoxin/flavodoxin oxidoreductase: nifJ.
(4) Enzyme N6-(dihydrolipoyl)lysine <=> Enzyme N6-(lipoyl)lysine. Reaction R07618 (lpdA, M0C34_20345), as in step 6 of reaction sequence 1.

## Further reactions
- Oxaloacetate => Phosphoenolpyruvate. ATP + Oxaloacetate <=> ADP + Phosphoenolpyruvate + CO2 (R00341, EC 4.1.1.49). Catalysed by phosphoenolpyruvate carboxykinase (ATP): pckA (M0C34_18850).

## Compounds on the reference map, across all species
Pyruvate; Acetyl-CoA; 2-Oxoglutarate; Oxaloacetate; Succinate; Thiamin diphosphate; Phosphoenolpyruvate; Succinyl-CoA; Fumarate; (S)-Malate; Citrate; Isocitrate; cis-Aconitate; 2-(alpha-Hydroxyethyl)thiamine diphosphate; Oxalosuccinate; 3-Carboxy-1-hydroxypropyl-ThPP; Enzyme N6-(lipoyl)lysine; Enzyme N6-(dihydrolipoyl)lysine; [Dihydrolipoyllysine-residue succinyltransferase] S-succinyldihydrolipoyllysine; [Dihydrolipoyllysine-residue acetyltransferase] S-acetyldihydrolipoyllysine

The pathway described above: Citrate cycle (TCA cycle) - Agarivorans sediminis
KEGG pathway agz00020
Class: Metabolism > Carbohydrate metabolism

The citrate cycle (TCA cycle, Krebs cycle) is an important aerobic pathway for the final steps of the oxidation of carbohydrates and fatty acids. The cycle starts with acetyl-CoA, the activated form of acetate, derived from glycolysis and pyruvate oxidation for carbohydrates and from beta oxidation of fatty acids. The two-carbon acetyl group in acetyl-CoA is transferred to the four-carbon compound of oxaloacetate to form the six-carbon compound of citrate. In a series of reactions two carbons in citrate are oxidized to CO2 and the reaction pathway supplies NADH for use in the oxidative phosphorylation and other metabolic processes. The pathway also supplies important precursor metabolites including 2-oxoglutarate. At the end of the cycle the remaining four-carbon part is transformed back to oxaloacetate. According to the genome sequence data, many organisms seem to lack genes for the full cycle, but contain genes for specific segments.

## Modules complete in this genome
- Citrate cycle, first carbon oxidation, oxaloacetate => 2-oxoglutarate (M00010)
- Citrate cycle, second carbon oxidation, 2-oxoglutarate => oxaloacetate (M00011)
- Gluconeogenesis, oxaloacetate => fructose-6P (M00003)
- Citrate cycle (TCA cycle, Krebs cycle) (M00009)
- Pyruvate oxidation, pyruvate => acetyl-CoA (M00307)
- Methylcitrate cycle (M00982)

## Related pathways
- Glycolysis / Gluconeogenesis; Ascorbate and aldarate metabolism; Fatty acid biosynthesis; Fatty acid degradation; Oxidative phosphorylation; Arginine biosynthesis; Alanine, aspartate and glutamate metabolism; Valine, leucine and isoleucine degradation; Tyrosine metabolism; D-Amino acid metabolism; Glyoxylate and dicarboxylate metabolism
